AMP biosynthesis via de novo pathway in Pseudoduganella rivuli

Class: Purine metabolism. Proteins placed by automatic annotation (unreviewed entries).

Sub-pathway: AMP from IMP
Step 1 of 2: adenylosuccinate synthase (EC 6.3.4.4). Genes: purA (GJ700_30810, A0A7X2LW23)
  IMP + L-aspartate + GTP = N(6)-(1,2-dicarboxyethyl)-AMP + GDP + phosphate + 2 H(+) [RHEA:15753]
Step 2 of 2: adenylosuccinate lyase (EC 4.3.2.2). Genes: purB (GJ700_27180, A0A7X2LWQ5)
  (2S)-2-[5-amino-1-(5-phospho-beta-D-ribosyl)imidazole-4-carboxamido]succinate = 5-amino-1-(5-phospho-beta-D-ribosyl)imidazole-4-carboxamide + fumarate [RHEA:23920]
  N(6)-(1,2-dicarboxyethyl)-AMP = fumarate + AMP [RHEA:16853]
